L-proline biosynthesis in Sphingobacterium gobiense

Class: Amino-acid biosynthesis. Proteins placed by automatic annotation (unreviewed entries).

Sub-pathway: L-glutamate 5-semialdehyde from L-glutamate
Step 1 of 2: glutamate 5-kinase (EC 2.7.2.11). Genes: proB (C5749_10615, A0A2S9JLC5)
  L-glutamate + ATP = L-glutamyl 5-phosphate + ADP [RHEA:14877]
Step 2 of 2: glutamate-5-semialdehyde dehydrogenase (EC 1.2.1.41). Genes: proA (C5749_15190, A0A2S9JHU5)
  L-glutamate 5-semialdehyde + phosphate + NADP(+) = L-glutamyl 5-phosphate + NADPH + H(+) [RHEA:19541]

Sub-pathway: L-proline from L-glutamate 5-semialdehyde
Step 1 of 1: pyrroline-5-carboxylate reductase (EC 1.5.1.2). Genes: proC (C5749_17785, A0A2S9JED4), proC (C5749_10610, A0A2S9JLE1)
  L-proline + NAD(+) = (S)-1-pyrroline-5-carboxylate + NADH + 2 H(+) [RHEA:14105]
  L-proline + NADP(+) = (S)-1-pyrroline-5-carboxylate + NADPH + 2 H(+) [RHEA:14109]

Not placed at a step:
Other members. Genes: rocD (C5749_02815, A0A2S9JVW6)
